A KEGG organism pathway
Organism: Chondromyces crocatus (Prokaryotes > Bacteria > Myxococcota > Chondromyces)
The steps and any description are KEGG's general ones. This genome's genes are matched to them by orthology.

## Reaction sequence 1
1) L-Serine => O-Acetyl-L-serine. L-Serine + Acetyl-CoA <=> O-Acetyl-L-serine + CoA (R00586, EC 2.3.1.30). Catalysed by serine O-acetyltransferase: CMC5_032700, CMC5_069690.
2) O-Acetyl-L-serine + Hydrogen sulfide => L-Cysteine. O-Acetyl-L-serine + Hydrogen sulfide <=> L-Cysteine + Acetate (R00897, EC 2.5.1.47). Catalysed by cysteine synthase: cysM (CMC5_032690), cysM (CMC5_032920), cysM (CMC5_032100), cysM (CMC5_021880).

## Further reactions
* Sulfate <=> Adenylyl sulfate. ATP + Sulfate <=> Diphosphate + Adenylyl sulfate (R00529, EC 2.7.7.4). Catalysed by sulfate adenylyltransferase subunit 1: CMC5_000800; sulfate adenylyltransferase subunit 2: cysD (CMC5_000790); sulfate adenylyltransferase: CMC5_032980.
* Adenylyl sulfate => 3'-Phosphoadenylyl sulfate. ATP + Adenylyl sulfate <=> ADP + 3'-Phosphoadenylyl sulfate (R00509, EC 2.7.1.25). Catalysed by 3'-phosphoadenosine 5'-phosphosulfate synthase: CMC5_032980.
* 3'-Phosphoadenylyl sulfate => Sulfite. Thioredoxin + 3'-Phosphoadenylyl sulfate <=> Thioredoxin disulfide + Sulfite + Adenosine 3',5'-bisphosphate (R02021, EC 1.8.4.8). Catalysed by phosphoadenosine phosphosulfate reductase: cysH (CMC5_005080).
* 3-(Methylthio)propanoate => 3-(Methylthio)propanoyl-CoA. ATP + 3-(Methylthio)propanoate + CoA <=> AMP + Diphosphate + 3-(Methylthio)propanoyl-CoA (R10820, EC 6.2.1.44). Catalysed by 3-(methylthio)propionyl---CoA ligase: prpE (CMC5_047170).
* Thiosulfate => Tetrathionate. 2 Thiosulfate + Decylubiquinone <=> Tetrathionate + Decylubiquinol (R07177, EC 1.8.5.2). Catalysed by thiosulfate dehydrogenase (quinone): CMC5_053420.
* 3'-Phosphoadenylyl sulfate => Adenylyl sulfate. 3'-Phosphoadenylyl sulfate + H2O <=> Adenylyl sulfate + Orthophosphate (R00508, EC 3.1.3.7). Catalysed by 3'(2'), 5'-bisphosphate nucleotidase: CMC5_018430.
* Hydrogen sulfide => Polysulfide. n Hydrogen sulfide + n Quinone <=> Polysulfide + n Hydroquinone (R10152, EC 1.8.5.4). Catalysed by sulfide:quinone oxidoreductase: CMC5_030650.
* S-Sulfanylglutathione => Sulfite. S-Sulfanylglutathione + Oxygen + H2O <=> Glutathione + Sulfite (R08678, EC 1.13.11.18). Catalysed by sulfur dioxygenase: CMC5_030630.
* Thiosulfate => Sulfite. Thiosulfate + Cyanide ion <=> Sulfite + Thiocyanate (R01931, EC 2.8.1.1). Catalysed by thiosulfate/3-mercaptopyruvate sulfurtransferase: CMC5_070410.

## Other genes on the map
* CMC5_003610: sulfate ABC transporter substrate-binding protein [K23163]
* CMC5_012650: sulfate ABC transporter [K02046]
* cysW (CMC5_012660): sulfate/thiosulfate transporter permease subunit [K02047]
* CMC5_012670: sulfate ABC transporter [K02045; EC 7.3.2.3]

Name of this pathway: Sulfur metabolism - Chondromyces crocatus
KEGG pathway ccro00920
Class: Metabolism > Energy metabolism

Sulfur is an essential element for life and the metabolism of organic sulfur compounds plays an important role in the global sulfur cycle. Sulfur occurs in various oxidation states ranging from +6 in sulfate to -2 in sulfide (H2S). Sulfate reduction can occur in both an energy consuming assimilatory pathway and an energy producing dissimilatory pathway. The assimilatory pathway, which is found in a wide range of organisms, produces reduced sulfur compounds for the biosynthesis of S-containing amino acids and does not lead to direct excretion of sulfide. In the dissimilatory pathway, which is restricted to obligatory anaerobic bacterial and archaeal lineages, sulfate (or sulfur) is the terminal electron acceptor of the respiratory chain producing large quantities of inorganic sulfide. Both pathways start from the activation of sulfate by reaction with ATP to form adenylyl sulfate (APS). In the assimilatory pathway APS is converted to 3'-phosphoadenylyl sulfate (PAPS) and then reduced to sulfite, and sulfite is further reduced to sulfide by the assimilatory sulfite reductase. In the dissimilatory pathway APS is directly reduced to sulfite, and sulfite is further reduced to sulfide by the dissimilatory sulfite reductase. The capacity for oxidation of sulfur is quite widespread among bacteria and archaea, comprising phototrophs and chemolithoautotrophs. The SOX (sulfur-oxidation) system is a well-known sulfur oxidation pathway and is found in both photosynthetic and non-photosynthetic sulfur-oxidizing bacteria. Green sulfur bacteria and purple sulfur bacteria carry out anoxygenic photosynthesis with reduced sulfur compounds such as sulfide and elemental sulfur, as well as thiosulfate (in some species with the SOX system), as the electron donor for photoautotrophic growth. In some chemolithoautotrophic sulfur oxidizers (such as Thiobacillus denitrificans), it has been suggested that dissimilatory sulfur reduction enzymes operate in the reverse direction, forming a sulfur oxidation pathway from sulfite to APS and then to sulfate.

## Modules complete in this genome
* Cysteine biosynthesis, serine => cysteine (M00021)
